MapMan bin: Lipid metabolism > lipid degradation > phospholipase activities
Species: Saccharum spontaneum
Database: MapMan bin assignment (PLAZA 5.0)
Identifier: 5.7.2
Parent bin: Lipid metabolism > lipid degradation
Child terms with annotated genes: Lipid metabolism > lipid degradation > phospholipase activities > phospholipase A1 activities (71); Lipid metabolism > lipid degradation > phospholipase activities > phospholipase A2 activities (74); Lipid metabolism > lipid degradation > phospholipase activities > phospholipase C activities (16); Lipid metabolism > lipid degradation > phospholipase activities > phospholipase D activities (34)

Lipid metabolism > lipid degradation > phospholipase activities > phospholipase A1 activities (71):
- Sspon.07G0021430-1B
- Sspon.07G0015350-2B
- Sspon.03G0032410-1B
- Sspon.05G0030070-2C
- Sspon.03G0017520-3C
- Sspon.03G0026090-3D
- Sspon.07G0025990-2C
- Sspon.03G0017520-4D
- Sspon.07G0027290-1B
- Sspon.03G0026090-1B
- Sspon.07G0037370-1D
- Sspon.03G0032410-1P
- Sspon.01G0039470-1B
- Sspon.07G0008720-3D
- Sspon.01G0054760-1C
- Sspon.07G0015350-2P
- Sspon.06G0030600-1T
- Sspon.07G0015350-1P
- Sspon.05G0030070-3D
- Sspon.07G0015330-1A
- Sspon.07G0015390-2P
- Sspon.07G0015360-1A
- Sspon.07G0008720-1A
- Sspon.06G0030600-2D
- Sspon.03G0032410-2C
- Sspon.07G0025990-3D
- Sspon.07G0027280-2C
- Sspon.07G0021430-3D
- Sspon.04G0007040-1A
- Sspon.04G0007040-2C
- Sspon.03G0028740-2P
- Sspon.05G0030070-1B
- Sspon.03G0028750-1B
- Sspon.01G0054780-1C
- Sspon.07G0033490-1C
- Sspon.01G0039470-1P
- Sspon.03G0010170-3C
- Sspon.06G0013070-2D
- Sspon.08G0014340-1A
- Sspon.03G0028740-1B
- Sspon.07G0008720-2B
- Sspon.03G0007840-1A
- Sspon.07G0015390-1A
- Sspon.07G0015350-4D
- Sspon.07G0033490-2D
- Sspon.03G0028740-1P
- Sspon.06G0024600-1B
- Sspon.03G0010170-1A
- Sspon.03G0017520-2B
- Sspon.07G0035940-1D
- Sspon.07G0012320-1A
- Sspon.01G0039490-1B
- Sspon.03G0028740-1T
- Sspon.06G0030600-1C
- Sspon.04G0007040-1P
- Sspon.03G0010190-2D
- Sspon.07G0015350-3C
- Sspon.07G0021430-2C
- Sspon.07G0025990-1B
- Sspon.03G0010170-2B
- Sspon.08G0014340-2D
- Sspon.07G0015350-3P
- Sspon.03G0007840-3D
- Sspon.06G0013070-1A
- Sspon.03G0028740-2C
- Sspon.07G0015390-1P
- Sspon.06G0024600-2C
- Sspon.07G0015330-2B
- Sspon.03G0017520-1A
- Sspon.03G0028740-3D
- Sspon.01G0039470-2D

Lipid metabolism > lipid degradation > phospholipase activities > phospholipase A2 activities (74):
- Sspon.01G0023910-1P
- Sspon.01G0023910-2B
- Sspon.06G0032420-2D
- Sspon.03G0001120-2B
- Sspon.01G0023910-1A
- Sspon.08G0003900-1A
- Sspon.02G0033950-1B
- Sspon.03G0001050-2D
- Sspon.02G0031010-1T
- Sspon.01G0029560-1P
- Sspon.06G0004830-1A
- Sspon.02G0033950-2C
- Sspon.02G0031010-1A
- Sspon.01G0029560-3D
- Sspon.01G0029560-2B
- Sspon.06G0017110-3D
- Sspon.02G0024270-1P
- Sspon.01G0047180-1P
- Sspon.06G0004840-3P
- Sspon.06G0004840-4P
- Sspon.02G0026780-1A
- Sspon.06G0021110-3D
- Sspon.02G0024270-1A
- Sspon.06G0017130-3D
- Sspon.06G0004840-1T
- Sspon.06G0004830-3D
- Sspon.01G0011560-1A
- Sspon.03G0001050-1A
- Sspon.02G0028340-2B
- Sspon.06G0017130-1A
- Sspon.01G0006720-3D
- Sspon.01G0006720-1A
- Sspon.01G0047180-2C
- Sspon.01G0047180-1B
- Sspon.06G0017110-2C
- Sspon.02G0052850-1C
- Sspon.04G0034970-1P
- Sspon.06G0021110-1B
- Sspon.06G0017120-2C
- Sspon.02G0028340-1A
- Sspon.02G0031010-3D
- Sspon.03G0001050-2P
- Sspon.01G0006720-1P
- Sspon.06G0017120-1A
- Sspon.06G0004830-2C
- Sspon.04G0034970-1D
- Sspon.06G0035800-1D
- Sspon.01G0011560-2C
- Sspon.06G0025760-1B
- Sspon.01G0038870-2C
- Sspon.01G0029560-2P
- Sspon.06G0004840-4D
- Sspon.01G0006720-2C
- Sspon.01G0023930-1P
- Sspon.01G0038870-3D
- Sspon.06G0032420-1C
- Sspon.06G0004840-1P
- Sspon.01G0023930-2B
- Sspon.01G0038870-1B
- Sspon.04G0034970-2P
- Sspon.06G0021110-2C
- Sspon.01G0060780-1D
- Sspon.02G0058550-1D
- Sspon.01G0023910-4D
- Sspon.06G0017440-1A
- Sspon.01G0023910-3C
- Sspon.01G0029560-3P
- Sspon.06G0004840-2P
- Sspon.01G0023930-1A
- Sspon.08G0003900-3C
- Sspon.01G0029560-1A
- Sspon.06G0017110-1P
- Sspon.06G0017130-2C
- Sspon.01G0023930-3C

Lipid metabolism > lipid degradation > phospholipase activities > phospholipase C activities (16):
Sspon.01G0033270-1A, Sspon.03G0026300-1B, Sspon.03G0018070-3C, Sspon.01G0033270-1P, Sspon.03G0018070-2B, Sspon.03G0018070-1A, Sspon.01G0031610-1A, Sspon.01G0033270-2D, Sspon.03G0026300-2C, Sspon.01G0031610-3D, Sspon.06G0016350-3D, Sspon.06G0016350-1A, Sspon.01G0031610-2B, Sspon.06G0016350-2C, Sspon.03G0018070-4D, Sspon.03G0026300-1P

Lipid metabolism > lipid degradation > phospholipase activities > phospholipase D activities (34):
Sspon.03G0015390-3C, Sspon.02G0008890-2C, Sspon.07G0011890-2D, Sspon.08G0006320-3C, Sspon.03G0021910-1A, Sspon.02G0045710-2D, Sspon.08G0006320-1A, Sspon.03G0021910-2B, Sspon.02G0021080-1P, Sspon.03G0021910-3D, Sspon.02G0045710-1B, Sspon.08G0006320-2B, Sspon.01G0011540-3D, Sspon.07G0009700-2B, Sspon.03G0015390-1P, Sspon.01G0001110-2B, Sspon.07G0009700-1A, Sspon.01G0011540-2P, Sspon.01G0011540-2C, Sspon.01G0011540-1A, Sspon.02G0004300-1A, Sspon.01G0011540-1P, Sspon.07G0031570-1C, Sspon.04G0015540-3P, Sspon.03G0015390-2P,
Sspon.07G0009700-1P, Sspon.02G0008890-3D, Sspon.02G0008890-1P, Sspon.03G0015390-1A, Sspon.02G0004300-1P, Sspon.03G0021880-2B, Sspon.07G0011890-1A, Sspon.02G0008890-1A, Sspon.07G0009700-4D
